sjapgem S.japonica carotenoid curated: NAD phosphorylation and dephosphorylation
Organism: Saccharina japonica
3 reactions and 28 genes.

1. NAD+ kinase (NAD-KIN-RXN)
   NAD+ + ATP -> H+ + NADP+ + ADP  (cytosol)
   Genes: (SJ17319) or (SJ16336) or (SJ22334) or (SJ16261) or (SJ04262) or (SJ04791) or (SJ03368)

2. NADP+ phosphatase (RXN-5822)
   H2O + NADP+ -> NAD+ + phosphate  (cytosol)
   Genes: (SJ12563) or (SJ04753) or (SJ17787) or (SJ09354) or (SJ20260) or (SJ07345) or (SJ22353) or (SJ05429) or (SJ06607) or (SJ11088) or (SJ13017) or (SJ02191) or (SJ17788) or (SJ05430) or (SJ21215) or (SJ01423) or (SJ13863) or (SJ04752) or (SJ01171) or (SJ20261)

3. TRANS-RXN0-277.cp (TRANS-RXN0-277)
   NADP+ [cytosol] + NADH [cytosol] + H+ [extracellular] -> NADPH [cytosol] + NAD+ [cytosol] + H+ [cytosol]
   Genes: SJ20207

Genes: SJ17319, SJ16336, SJ22334, SJ16261, SJ04262, SJ04791, SJ03368, SJ12563, SJ04753, SJ17787, SJ09354, SJ20260, SJ07345, SJ22353, SJ05429, SJ06607, SJ11088, SJ13017, SJ02191, SJ17788, SJ05430, SJ21215, SJ01423, SJ13863, SJ04752, SJ01171, SJ20261, SJ20207